A KEGG organism pathway
Organism: Candidatus Electronema aureum (Prokaryotes > Bacteria > Thermodesulfobacteriota > Electronema)
Derived from the reference map by orthology, which does not show that the pathway is active here.
Only part of this genome's gene assignments is listed here.

Genes
* htpG (LDFHOB_11265): molecular chaperone HtpG [K04079]
* htpG (LDFHOB_11320): molecular chaperone HtpG [K04079]
* htpG (LDFHOB_13685): molecular chaperone HtpG [K04079]

The pathway described above: Protein processing in endoplasmic reticulum - Candidatus Electronema aureum
KEGG pathway eaq04141
Class: Genetic Information Processing > Folding, sorting and degradation
